A KEGG organism pathway
Organism: Prionailurus bengalensis (leopard cat) (Eukaryotes > Animals > Mammals > Carnivora)
The steps and any description are KEGG's general ones. This genome's genes are matched to them by orthology.

[Interactions and regulation (reference wiring, genes placed by orthology)]
- BRAF activates MAP2K1/MAP2K2 by phosphorylation.
- MAP2K1/MAP2K2 activates MAPK1/MAPK3 by phosphorylation.
- MAPK1/MAPK3 induces expression of CCND1 and CDK4.
- EGF group (EGF, FGF1, FGF2, FGF20, FGF7, FGF6, FGF17, FGF16, FGF5, FGF9, FGF4, FGF3, FGF22, FGF18, FGF8, FGF10, FGF19, FGF21, FGF23, PDGFA, PDGFB, PDGFC, PDGFD, IGF1, HGF) activates EGFR group (EGFR, FGFR1, PDGFRA, IGF1R, PDGFRB, MET).
- EGFR group activates HRAS/KRAS/NRAS.
- HRAS/KRAS/NRAS activates BRAF/RAF1/ARAF and PIK3CD group (PIK3CD, PIK3CA, PIK3CB, PIK3R3, PIK3R2, PIK3R1).
- PIK3CD group activates AKT1/AKT3/AKT2 via Phosphatidylinositol-3,4,5-trisphosphate.
- AKT1/AKT3/AKT2 inhibits BAD.
- BRAF/RAF1/ARAF activates MAP2K1/MAP2K2 by phosphorylation.
- PTEN has lost its interaction with Phosphatidylinositol-3,4,5-trisphosphate.
- 122475137 [CDKN2A] has lost its interaction with MDM2.
- MDM2 inhibits TP53.
- TP53 induces expression of CDKN1A.
- CDKN1A inhibits the complex of CDK4/CDK6 + CCND1.
- The complex of CDK4/CDK6 + CCND1 phosphorylates RB1.
- NRAS activates BRAF/RAF1/ARAF and PIK3CD group.
- 122475137 [CDKN2A] has lost its interaction with the complex of CDK4/CDK6 + CCND1.
- TP53 has lost its interaction with CDKN1A, GADD45G/GADD45A/GADD45B, BAX, BAK1, DDB2 and POLK.
- E2F1/E2F2/E2F3 dissociates from RB1.

[Genes]
- PIK3CD (122482064): phosphatidylinositol 4,5-bisphosphate 3-kinase catalytic subunit delta isoform isoform X1 [K00922; EC 2.7.1.153]
- PIK3CA (122491710): phosphatidylinositol 4,5-bisphosphate 3-kinase catalytic subunit alpha isoform [K00922; EC 2.7.1.153]
- PIK3CB (122491934): LOW QUALITY PROTEIN: phosphatidylinositol 4,5-bisphosphate 3-kinase catalytic subunit beta isoform [K00922; EC 2.7.1.153]
- PTEN (122493436): phosphatidylinositol 3,4,5-trisphosphate 3-phosphatase and dual-specificity protein phosphatase PTEN isoform X1 [K01110; EC 3.1.3.16, 3.1.3.48, 3.1.3.67]
- CDK4 (122473830): cyclin-dependent kinase 4 isoform X1 [K02089; EC 2.7.11.22]
- CDK6 (122487880): cyclin-dependent kinase 6 [K02091; EC 2.7.11.22]
- BAD (122483950): bcl2-associated agonist of cell death [K02158]
- BAX (122494846): apoptosis regulator BAX isoform X1 [K02159]
- PIK3R3 (122480440): phosphatidylinositol 3-kinase regulatory subunit gamma [K02649]
- PIK3R2 (122487093): phosphatidylinositol 3-kinase regulatory subunit beta [K02649]
- PIK3R1 (122489641): phosphatidylinositol 3-kinase regulatory subunit alpha isoform X1 [K02649]
- HRAS (122484176): GTPase HRas isoform X1 [K02833]
- POLK (122489887): DNA polymerase kappa isoform X1 [K03511; EC 2.7.7.7]
- EGF (122477450): LOW QUALITY PROTEIN: pro-epidermal growth factor [K04357]
- FGF20 (122467573): fibroblast growth factor 20 [K04358]
- FGF7 (122468669): fibroblast growth factor 7 isoform X1 [K04358]
- FGF6 (122472551): fibroblast growth factor 6 [K04358]
- FGF17 (122472591): fibroblast growth factor 17 isoform X1 [K04358]
- FGF16 (122477434): fibroblast growth factor 16 [K04358]
- FGF5 (122478739): fibroblast growth factor 5 isoform X1 [K04358]
- FGF9 (122480538): fibroblast growth factor 9 [K04358]
- FGF4 (122484103): fibroblast growth factor 4 [K04358]
- FGF3 (122484388): fibroblast growth factor 3 [K04358]
- FGF22 (122486611): fibroblast growth factor 22 [K04358]
- FGF18 (122492387): fibroblast growth factor 18 [K04358]
- FGF8 (122492630): fibroblast growth factor 8 [K04358]
- FGF10 (122494030): fibroblast growth factor 10 [K04358]
- PDGFA (122471191): platelet-derived growth factor subunit A isoform X1 [K04359]
- EGFR (122487677): LOW QUALITY PROTEIN: epidermal growth factor receptor [K04361; EC 2.7.10.1]
- FGFR1 (122473425): fibroblast growth factor receptor 1 isoform X1 [K04362; EC 2.7.10.1]
- PDGFRA (122478872): platelet-derived growth factor receptor alpha [K04363; EC 2.7.10.1]
- BRAF (122488405): serine/threonine-protein kinase B-raf isoform X1 [K04365; EC 2.7.11.1]
- RAF1 (122487521): LOW QUALITY PROTEIN: RAF proto-oncogene serine/threonine-protein kinase [K04366; EC 2.7.11.1]
- MAP2K1 (122468485): dual specificity mitogen-activated protein kinase kinase 1 isoform X1 [K04368; EC 2.7.12.2]
- MAP2K2 (122486708): dual specificity mitogen-activated protein kinase kinase 2 isoform X1 [K04369; EC 2.7.12.2]
- MAPK1 (122470517): mitogen-activated protein kinase 1 [K04371; EC 2.7.11.24]
- MAPK3 (122471493): mitogen-activated protein kinase 3 isoform X1 [K04371; EC 2.7.11.24]
- GADD45G (122474523): growth arrest and DNA damage-inducible protein GADD45 gamma [K04402]
- GADD45A (122480620): growth arrest and DNA damage-inducible protein GADD45 alpha [K04402]
- GADD45B (122486654): growth arrest and DNA damage-inducible protein GADD45 beta [K04402]
- TP53 (122484900): cellular tumor antigen p53 isoform X1 [K04451]
- AKT1 (122469592): RAC-alpha serine/threonine-protein kinase isoform X1 [K04456; EC 2.7.11.1]
- AKT3 (122476061): RAC-gamma serine/threonine-protein kinase isoform X1 [K04456; EC 2.7.11.1]
- AKT2 (122494042): RAC-beta serine/threonine-protein kinase isoform X1 [K04456; EC 2.7.11.1]
- CCND1 (122484101): G1/S-specific cyclin-D1 [K04503]
- IGF1R (122468290): insulin-like growth factor 1 receptor [K05087; EC 2.7.10.1]
- PDGFRB (122493456): platelet-derived growth factor receptor beta isoform X1 [K05089; EC 2.7.10.1]
- MET (122488133): hepatocyte growth factor receptor [K05099; EC 2.7.10.1]
- PDGFC (122475093): platelet-derived growth factor C isoform X1 [K05450]
- PDGFD (122482899): platelet-derived growth factor D isoform X1 [K05450]
- IGF1 (122472604): insulin-like growth factor I isoform X1 [K05459]
- HGF (122487823): hepatocyte growth factor isoform X1 [K05460]
- CDH1 (122495148): cadherin-1 [K05689]
- RB1 (122482016): retinoblastoma-associated protein [K06618]
- E2F3 (122489188): transcription factor E2F3 [K06620]
- 122475137: cyclin-dependent kinase inhibitor 2A-like isoform X1 [K06621]
- CDKN1A (122489448): cyclin-dependent kinase inhibitor 1 [K06625]
- MDM2 (122474007): E3 ubiquitin-protein ligase Mdm2 isoform X1 [K06643; EC 2.3.2.27]
- KRAS (122473961): GTPase KRas [K07827]
- NRAS (122480981): GTPase NRas [K07828]
- ARAF (122477714): serine/threonine-protein kinase A-Raf [K08845; EC 2.7.11.1]
- E2F2 (122480087): transcription factor E2F2 [K09389]
- MITF (122487430): microphthalmia-associated transcription factor isoform X1 [K09455]
- DDB2 (122484438): DNA damage-binding protein 2 isoform X1 [K10140]
- BAK1 (122489414): bcl-2 homologous antagonist/killer [K14021]
- PDGFB (122472773): platelet-derived growth factor subunit B isoform X1 [K17386]
- E2F1 (122496358): transcription factor E2F1 [K17454]
- FGF1 (122488446): fibroblast growth factor 1 isoform X1 [K18496]
- FGF2 (122469044): LOW QUALITY PROTEIN: fibroblast growth factor 2 [K18497]
- FGF23 (122472692): fibroblast growth factor 23 [K22428]
- FGF21 (122494859): fibroblast growth factor 21 [K22429]
- FGF19 (122484387): fibroblast growth factor 19 [K22603]

This pathway is Melanoma - Prionailurus bengalensis (leopard cat).
KEGG pathway pbg05218
Class: Human Diseases > Cancer: specific types
